Menaquinone biosynthesis in Kushneria sinocarnis

Class: Quinol/quinone metabolism. Proteins placed by automatic annotation (unreviewed entries).

Sub-pathway: menaquinol from 1,4-dihydroxy-2-naphthoate
Step 2 of 2: demethylmenaquinone methyltransferase (EC 2.1.1.163); 2-methoxy-6-polyprenyl-1,4-benzoquinol methylase (EC 2.1.1.201). Genes: ubiE (C7446_1619, A0A420WXL4)
  a 2-demethylmenaquinol + S-adenosyl-L-methionine = a menaquinol + S-adenosyl-L-homocysteine + H(+) [RHEA:42640]
  a 2-methoxy-6-(all-trans-polyprenyl)benzene-1,4-diol + S-adenosyl-L-methionine = a 5-methoxy-2-methyl-3-(all-trans-polyprenyl)benzene-1,4-diol + S-adenosyl-L-homocysteine + H(+) [RHEA:28286]
